L-glutamate biosynthesis via GLT pathway in Umbelopsis isabellina

Class: Amino-acid biosynthesis. Proteins placed by automatic annotation (unreviewed entries).

Sub-pathway: L-glutamate from 2-oxoglutarate and L-glutamine (NADP(+) route)
Step 1 of 1: glutamate synthase (NADPH) (EC 1.4.1.13); glutamate synthase (NADH) (EC 1.4.1.14). Genes: INT43_003683 (A0A8H7PTA1)
  2 L-glutamate + NADP(+) = L-glutamine + 2-oxoglutarate + NADPH + H(+) [RHEA:15501]
  2 L-glutamate + NAD(+) = L-glutamine + 2-oxoglutarate + NADH + H(+) [RHEA:13753]
